DNA replication - Tessaracoccus flavus
KEGG pathway tfl03030
Organism: Tessaracoccus flavus (Prokaryotes > Bacteria > Actinomycetota > Tessaracoccus)
The steps and any description are KEGG's general ones. This genome's genes are matched to them by orthology.
Class: Genetic Information Processing > Replication and repair

A complex network of interacting proteins and enzymes is required for DNA replication. Generally, DNA replication follows a multistep enzymatic pathway. At the DNA replication fork, a DNA helicase (DnaB or MCM complex) precedes the DNA synthetic machinery and unwinds the duplex parental DNA in cooperation with the SSB or RPA. On the leading strand, replication occurs continuously in a 5 to 3 direction, whereas on the lagging strand, DNA replication occurs discontinuously by synthesis and joining of short Okazaki fragments. In prokaryotes, the leading strand replication apparatus consists of a DNA polymerase (pol III core), a sliding clamp (beta), and a clamp loader (gamma delta complex). The DNA primase (DnaG) is needed to form RNA primers. Normally, during replication of the lagging-strand DNA template, an RNA primer is removed either by an RNase H or by the 5 to 3 exonuclease activity of DNA pol I, and the DNA ligase joins the Okazaki fragments. In eukaryotes, three DNA polymerases (alpha, delta, and epsilon) have been identified. DNA primase forms a permanent complex with DNA polymerase alpha. PCNA and RFC function as a clamp and a clamp loader. FEN 1 and RNase H1 remove the RNA from the Okazaki fragments and DNA ligase I joins the DNA.

Genes
* RPIT_03765: endonuclease [K02342; EC 2.7.7.7]
* RPIT_03020: hypothetical protein [K02342; EC 2.7.7.7]
* RPIT_06390: DNA polymerase III subunit alpha [K02337; EC 2.7.7.7]
* RPIT_01200: DNA polymerase III subunit gamma/tau [K02343; EC 2.7.7.7]
* RPIT_01475: DNA polymerase III subunit delta' [K02341; EC 2.7.7.7]
* RPIT_04855: DNA polymerase III subunit delta [K02340; EC 2.7.7.7]
* RPIT_13635: DNA polymerase III subunit beta [K02338; EC 2.7.7.7]
* RPIT_12965: replicative DNA helicase [K02314; EC 5.6.2.3]
* RPIT_05105: DNA primase [K02316; EC 2.7.7.101]
* RPIT_14505: single-stranded DNA-binding protein [K03111]
* RPIT_14635: hypothetical protein [K03111]
* RPIT_09735: hypothetical protein [K03469; EC 3.1.26.4]
* RPIT_08555: ribonuclease HII [K03470; EC 3.1.26.4]
* RPIT_04100: DNA polymerase I [K02335; EC 2.7.7.7]
* RPIT_08925: DNA ligase (NAD(+)) LigA [K01972; EC 6.5.1.2]
